# Sulfoquinovose metabolism - Thermaerobacter marianensis
KEGG pathway tmr00566
Organism: Thermaerobacter marianensis (Prokaryotes > Bacteria > Clostridia > Thermaerobacter)
The steps and any description are KEGG's general ones. This genome's genes are matched to them by orthology.

Reactions:
  (2S)-3-Sulfolactaldehyde => (S)-3-Sulfolactate. (2S)-3-Sulfolactaldehyde + NADP+ + H2O <=> (S)-3-Sulfolactate + NADPH + H+ (R11678, EC 1.2.1.97). Catalysed by 3-sulfolactaldehyde dehydrogenase: Tmar_1803.
  Links (2S)-3-Sulfolactaldehyde and (S)-3-Sulfolactate. (2S)-3-Sulfolactaldehyde + NAD+ + H2O <=> (S)-3-Sulfolactate + NADH + H+ (R11677, EC 1.2.1.97). Catalysed by 3-sulfolactaldehyde dehydrogenase: Tmar_1803.
  Links (S)-3-Sulfolactate and 3-Sulfopyruvate. (S)-3-Sulfolactate + NAD+ <=> 3-Sulfopyruvate + NADH + H+ (R05693, EC 1.1.1.310). Catalysed by (S)-sulfolactate dehydrogenase: Tmar_1044.
  (2R)-3-Sulfolactate <=> 3-Sulfopyruvate. (2R)-3-Sulfolactate + NAD+ <=> 3-Sulfopyruvate + NADH + H+ (R07136, EC 1.1.1.37). Catalysed by malate dehydrogenase: Tmar_1268.
